Pyridoxine 5'-phosphate biosynthesis in Leptospira fletcheri

Class: Cofactor biosynthesis. Proteins placed by automatic annotation (unreviewed entries).

Sub-pathway: pyridoxine 5'-phosphate from D-erythrose 4-phosphate
Step 3 of 5: phosphoserine transaminase (EC 2.6.1.52). Genes: serC (EHO60_06490, A0A4R9GGV2)
  O-phospho-L-serine + 2-oxoglutarate = 3-phosphooxypyruvate + L-glutamate [RHEA:14329]
  4-(phosphooxy)-L-threonine + 2-oxoglutarate = (R)-3-hydroxy-2-oxo-4-phosphooxybutanoate + L-glutamate [RHEA:16573]
Step 5 of 5: pyridoxine 5'-phosphate synthase (EC 2.6.99.2). Genes: pdxJ (EHO60_02555, A0A4V3JE07)
  3-amino-2-oxopropyl phosphate + 1-deoxy-D-xylulose 5-phosphate = pyridoxine 5'-phosphate + phosphate + 2 H2O + H(+) [RHEA:15265]
